Organism: Coniochaeta pulveracea. Proteins placed by automatic annotation (unreviewed entries).

Sub-pathway: FMN from riboflavin (ATP route)
Step 1 of 1: riboflavin kinase (EC 2.7.1.26). Genes: DL546_004277 (A0A420YIQ7), DL546_008724 (A0A420YL51)
  riboflavin + ATP = FMN + ADP + H(+) [RHEA:14357]

Pathway: FMN biosynthesis (cofactor biosynthesis) in Coniochaeta pulveracea.
